# Vesicle trafficking > Golgi-ER retrograde trafficking > Coat protein I (COPI) coatomer machinery > coat protein complex > subunit epsilon

Organism: Chenopodium quinoa
Source: MapMan bin assignment (PLAZA 5.0)

Genes assigned to this bin (3):
- AUR62011277
- AUR62042515
- LOC110716820 (coatomer subunit epsilon-2-like)

Identifier: 22.2.1.1.3
Parent bin: Vesicle trafficking > Golgi-ER retrograde trafficking > Coat protein I (COPI) coatomer machinery > coat protein complex
